# Biotin metabolism - Phyllobacterium sp. 628
KEGG pathway phyl00780
Organism: Phyllobacterium sp. 628 (Prokaryotes > Bacteria > Alphaproteobacteria > Phyllobacterium)
Genes are placed on KEGG's reference pathway by orthology. The organism may not use every step.
Class: Metabolism > Metabolism of cofactors and vitamins

Biotin (vitamin H or vitamin B7) is the essential cofactor of biotin-dependent carboxylases, such as pyruvate carboxylase and acetyl-CoA carboxylase. Mammals cannot synthesize biotin, while in bacteria, fungi, and plants it is synthesized from pimelate thioester through different pathways. In E. coli and many organisms, pimelate thioester is derived from malonyl-ACP. The pathway starts with the methylation to malonyl-ACP methyl ester, followed by the fatty acid chain elongation cycle to form pimeloyl-ACP methyl ester, which is then demethylated to form pimeloyl-ACP. Pimeloyl-ACP is converted to biotin through the final four steps in the biotin bicyclic ring assembly, which are conserved among biotin-producing organisms. In B. subtilis, biotin is derived from pimeloyl-ACP formed by oxidative cleavage of long-chain acyl-ACPs. Some bacteria synthesize biotin from pimeloyl-CoA derived from pimelate. Biotin is covalently attached to biotin-dependent carboxylase by biotin protein ligase, also known as holocarboxylase synthase in mammals, to form an active holocarboxylase. After degradation of the biotinylated carboxylase into biocytin, it is further degraded by biotinidase to release free biotin, which is recycled in holocarboxylase synthesis. Biotin is catabolized by beta-oxidation of the valeric acid side chain or oxidation of sulfur in the heterocyclic ring.

Biotin biosynthesis, pimeloyl-ACP/CoA => biotin (module M00123, complete in this genome):
1. Pimeloyl-[acyl-carrier protein] => 8-Amino-7-oxononanoate. Pimeloyl-[acyl-carrier protein] + L-Alanine <=> 8-Amino-7-oxononanoate + Acyl-carrier protein + CO2 (R10124, EC 2.3.1.47). Catalysed by 8-amino-7-oxononanoate synthase: HB779_25135.
2. New starting compound: Pimeloyl-CoA => 8-Amino-7-oxononanoate. Pimeloyl-CoA + L-Alanine <=> 8-Amino-7-oxononanoate + CoA + CO2 (R03210, EC 2.3.1.47). Catalysed by 8-amino-7-oxononanoate synthase: HB779_25135.
3. 8-Amino-7-oxononanoate => 7,8-Diaminononanoate. S-Adenosyl-L-methionine + 8-Amino-7-oxononanoate <=> S-Adenosyl-4-methylthio-2-oxobutanoate + 7,8-Diaminononanoate (R03231, EC 2.6.1.62). Catalysed by adenosylmethionine---8-amino-7-oxononanoate aminotransferase: HB779_25125.
4. 7,8-Diaminononanoate => Dethiobiotin. ATP + 7,8-Diaminononanoate + CO2 <=> ADP + Orthophosphate + Dethiobiotin (R03182, EC 6.3.3.3). Catalysed by dethiobiotin synthetase: bioD (HB779_25130).
5. Dethiobiotin => Biotin. Dethiobiotin + Sulfur donor + 2 S-Adenosyl-L-methionine + 2 e- + 2 H+ <=> Biotin + 2 L-Methionine + 2 5'-Deoxyadenosine (R01078, EC 2.8.1.6). Catalysed by biotin synthase: bioB (HB779_25140).

Pimeloyl-ACP biosynthesis, BioC-BioH pathway, malonyl-ACP => pimeloyl-ACP (module M00572, partly present):
1. Malonyl-[acyl-carrier protein] => Malonyl-[acp] methyl ester. Reaction R09543. No gene is listed for this step.
2. Malonyl-[acp] methyl ester => 3-Ketoglutaryl-[acp] methyl ester. Malonyl-[acp] methyl ester + Malonyl-[acyl-carrier protein] <=> 3-Ketoglutaryl-[acp] methyl ester + CO2 + Acyl-carrier protein (R10115, EC 2.3.1.179, 2.3.1.41). Catalysed by 3-oxoacyl-[acyl-carrier-protein] synthase I: fabB (HB779_07455); 3-oxoacyl-[acyl-carrier-protein] synthase II: fabF (HB779_11880), HB779_17635.
3. 3-Ketoglutaryl-[acp] methyl ester => 3-Hydroxyglutaryl-[acp] methyl ester. 3-Ketoglutaryl-[acp] methyl ester + NADPH + H+ <=> 3-Hydroxyglutaryl-[acp] methyl ester + NADP+ (R10116, EC 1.1.1.100). Catalysed by 3-oxoacyl-[acyl-carrier protein] reductase: HB779_00065, HB779_03605, HB779_08465, fabG (HB779_11870), HB779_14380.
4. 3-Hydroxyglutaryl-[acp] methyl ester => Enoylglutaryl-[acp] methyl ester. 3-Hydroxyglutaryl-[acp] methyl ester <=> Enoylglutaryl-[acp] methyl ester + H2O (R10117, EC 4.2.1.59). Catalysed by 3-hydroxyacyl-[acyl-carrier-protein] dehydratase: fabZ (HB779_13345).
5. Enoylglutaryl-[acp] methyl ester => Glutaryl-[acp] methyl ester. Enoylglutaryl-[acp] methyl ester + NADPH + H+ <=> Glutaryl-[acp] methyl ester + NADP+ (R10118, EC 1.3.1.10). Catalysed by enoyl-[acyl-carrier protein] reductase I: fabI (HB779_07450), fabI (HB779_09955).
6. Glutaryl-[acp] methyl ester => 3-Ketopimeloyl-[acp] methyl ester. Glutaryl-[acp] methyl ester + Malonyl-[acyl-carrier protein] <=> 3-Ketopimeloyl-[acp] methyl ester + CO2 + Acyl-carrier protein (R10119, EC 2.3.1.179, 2.3.1.41). Catalysed by 3-oxoacyl-[acyl-carrier-protein] synthase I: fabB; 3-oxoacyl-[acyl-carrier-protein] synthase II: fabF, HB779_17635.
7. 3-Ketopimeloyl-[acp] methyl ester => 3-Hydroxypimeloyl-[acp] methyl ester. 3-Ketopimeloyl-[acp] methyl ester + NADPH + H+ <=> 3-Hydroxypimeloyl-[acp] methyl ester + NADP+ (R10120, EC 1.1.1.100). Catalysed by 3-oxoacyl-[acyl-carrier protein] reductase: HB779_00065, HB779_03605, HB779_08465, fabG, HB779_14380.
8. 3-Hydroxypimeloyl-[acp] methyl ester => Enoylpimeloyl-[acp] methyl ester. 3-Hydroxypimeloyl-[acp] methyl ester <=> Enoylpimeloyl-[acp] methyl ester + H2O (R10121, EC 4.2.1.59). Catalysed by 3-hydroxyacyl-[acyl-carrier-protein] dehydratase: fabZ.
9. Enoylpimeloyl-[acp] methyl ester => Pimeloyl-[acyl-carrier protein] methyl ester. Enoylpimeloyl-[acp] methyl ester + NADPH + H+ <=> Pimeloyl-[acyl-carrier protein] methyl ester + NADP+ (R10122, EC 1.3.1.10). Catalysed by enoyl-[acyl-carrier protein] reductase I: fabI.
10. Pimeloyl-[acyl-carrier protein] methyl ester => Pimeloyl-[acyl-carrier protein]. Reaction R09725. No gene is listed for this step.

Further reactions:
* 8-Amino-7-(carboxyamino)nonanoate => Dethiobiotin. 8-Amino-7-(carboxyamino)nonanoate + ATP <=> Dethiobiotin + ADP + Orthophosphate (R12934, EC 6.3.3.3). Catalysed by dethiobiotin synthetase: bioD.
* Biotin => Biotinyl-5'-AMP. ATP + Biotin <=> Diphosphate + Biotinyl-5'-AMP (R01074, EC 6.3.4.15). Catalysed by BirA family transcriptional regulator, biotin operon repressor / biotin---[acetyl-CoA-carboxylase] ligase: HB779_12885.
* Biotinyl-5'-AMP => Holo-[carboxylase]. Biotinyl-5'-AMP + Apo-[carboxylase] <=> AMP + Holo-[carboxylase] (R05145, EC 6.3.4.15). Catalysed by BirA family transcriptional regulator, biotin operon repressor / biotin---[acetyl-CoA-carboxylase] ligase: HB779_12885.

Modules complete in this genome:
* Biotin biosynthesis, pimeloyl-ACP/CoA => biotin (M00123)
